Pathway: RNA degradation - Sulfitobacter rhodophyticola
KEGG pathway srhd03018
Organism: Sulfitobacter rhodophyticola (Prokaryotes > Bacteria > Alphaproteobacteria > Sulfitobacter)
Projected from a reference pathway through KEGG orthologs, so not all of it need apply to this organism.
Only part of this genome's gene assignments is listed here.
Class: Genetic Information Processing > Folding, sorting and degradation

Genes
pnp (AB4X18_15620): polyribonucleotide nucleotidyltransferase [K00962; EC 2.7.7.8]
eno (AB4X18_06130): enolase 1/2/3 [K01689; EC 4.2.1.11]
rho (AB4X18_14970): transcription termination factor Rho [K03628]
hfq (AB4X18_05115): host factor-I protein [K03666]
dnaK (AB4X18_14695): molecular chaperone DnaK [K04043]
groL (AB4X18_20645): chaperonin GroEL [K04077; EC 5.6.1.7]
